UV-Sensitive Syndrome 1
Mus musculus, Rat Genome Database disease ontology annotations

Identifier: DOID:9006274
Synonyms: UVSS1
Parent terms: is a UV-sensitive syndrome
Evidence codes: ISO sequence orthology

Genes annotated directly (1):
- Ercc6 (excision repair cross-complementing rodent repair deficiency, complementation group 6): ISO from OMIM; ISO from ClinVar PMID:10447254
